S-adenosylmethioninamine biosynthesis in Leptospira saintgironsiae

Class: Amine and polyamine biosynthesis. Proteins placed by automatic annotation (unreviewed entries).

Sub-pathway: S-adenosylmethioninamine from S-adenosyl-L-methionine
Step 1 of 1: adenosylmethionine decarboxylase (EC 4.1.1.50). Genes: speH (CH362_12325, A0A2M9YBF0)
  S-adenosyl-L-methionine + H(+) = S-adenosyl 3-(methylsulfanyl)propylamine + CO2 [RHEA:15981]
